EMBL GEMs Treponema brennaborense DSM 12168: genome-scale metabolic model of Treponema brennaborense DSM 12168
Built automatically with CarveMe from the RefSeq genome (Machado et al. 2018, PMID 30192979).

The model has 1267 reactions, 978 metabolites and 500 genes. Metabolites by compartment: cytosol 659, extracellular space 161, periplasm 158.
The model file names no subsystems; reactions are grouped by the subsystem or pathway that their identifiers have in BiGG, VMH, KEGG or MetaCyc, so a group may be only a fragment of its pathway.

Subsystems (reactions, genes):
- Exchange and demand reactions: 163, 0
- Cell Envelope Biosynthesis: 113, 33
- Nucleotide Salvage Pathway: 97, 46
- Transport, Inner Membrane: 79, 25
- Alternate Carbon Metabolism: 78, 69
- Glycerophospholipid metabolism: 75, 6
- Cofactor and Prosthetic Group Biosynthesis: 68, 44
- Transport, Outer Membrane Porin: 67, 2
- Transport: 65, 79
- Transport, extracellular: 30, 13
- Membrane Lipid Metabolism: 27, 9
- Murein Recycling: 24, 11
- Tyrosine, Tryptophan, and Phenylalanine Metabolism: 21, 21
- Glycolysis / Gluconeogenesis: 21, 21
- Arginine and proline metabolism: 19, 15
- Purine and Pyrimidine Biosynthesis: 19, 18
- Inorganic Ion Transport and Metabolism: 17, 12
- Methionine Metabolism: 16, 9
- Valine, leucine, and isoleucine metabolism: 15, 13
- Murein Biosynthesis: 13, 7
- Cysteine Metabolism: 10, 9
- Threonine and Lysine Metabolism: 10, 9
- Histidine metabolism: 10, 10
- Amino Acid Metabolism: 9, 5
- Citric Acid Cycle: 9, 8
- Transport, Outer Membrane: 9, 2
- Amino acids and related molecules: 9, 6
- Reactions with no subsystem: 9, 6
- Pentose phosphate pathway: 9, 9
- Folate Metabolism: 8, 6
- Carbohydrates and related molecules: 7, 4
- Energy Metabolism: 7, 7
- Pyruvate metabolism: 6, 5
- Alanine and Aspartate Metabolism: 6, 9
- Mannan Metabolism: 6, 2
- 4 hydroxyphenylacetate catabolism: 5, 2
- Fatty Acid Metabolism: 5, 0
- Glycine and Serine Metabolism: 5, 7
- Glutamate metabolism: 5, 9
- NAD Metabolism: 5, 4
- Methylglyoxal Metabolism: 4, 5
- Fatty acid synthesis: 4, 2
- Lysine biosynthesis: 3, 2
- Nucleotide Metabolism: 3, 4
- Glycerolipid metabolism: 3, 3
- Starch metabolism: 3, 2
- Starch and sucrose metabolism: 3, 4
- Pyrimidine metabolism: 3, 3
- Folate biosynthesis: 3, 2
- Fatty acid activation: 3, 2
- Galactose metabolism: 3, 1
- Anaplerotic Reactions: 3, 5
- Tyrosine metabolism: 2, 0
- Tryptophan metabolism: 2, 3
- Aromatic Compound degradation: 2, 0
- Aromatic Compounds Degradation, Toluene Pathway: 2, 0
- Glucan Metabolism: 2, 1
- Vitamins and Cofactor Biosynthesis: 2, 1
- Biomass and maintenance functions: 2, 3
- Gluconeogenesis: 2, 1
- Central Metabolism: 2, 2
- Sulfur metabolism: 2, 0
- Xylan Metabolism: 2, 1
- Riboflavin metabolism: 1, 1
- Propanoate metabolism: 1, 1
- Nucleotides: 1, 1
- IMP Biosynthesis: 1, 1
- Cellulose Metabolism: 1, 1
- Alternate Carbon and Nitrogen source, Amines and Polyamines Metabolism: 1, 1
- Fatty Acid Degradation: 1, 1
- Fructose and mannose metabolism: 1, 0
- Glycogen Metabolism: 1, 1
- Nitrite metabolism: 1, 1
- Butanoate metabolism: 1, 0
- Lipids: 1, 2
- Fatty acid elongation: 1, 2
- Anaplerotic Pathway: 1, 0
- Laminarine Metabolism: 1, 1
- Glycine, serine and threonine metabolism: 1, 0
- Photosynthesis: 1, 1
- Nicotinate and nicotinamide metabolism: 1, 1
- Nitrogen metabolism: 1, 0
- Purine metabolism: 1, 1
- Nitrate Reduction Pathway: 1, 0
- TCA cycle: 1, 1
- Respiration: 1, 1
- Pentose and glucuronate interconversions: 1, 0
- Oxidoreduction of electron transfer metabolites: 1, 0
- SUCC transport: 1, 1
- Lipopolysaccharide biosynthesis: 1, 1
- ATP-driven transport: 1, 5
- Glycine, serine, alanine, and threonine metabolism: 1, 1
- Oxidative Phosphorylation: 1, 2
- Aminosugar metabolism: 1, 1

Biomass reaction Biomass reaction: 0.000215957 10-Formyltetrahydrofolate + 0.497466 L-Alanine + 0.000215957 S-Adenosyl-L-methionine + 0.286451 L-Arginine + 0.233442 L-Asparagine + 0.233442 L-Aspartate + 52.4155 ATP + 0.00504062 Calcium + 0.00504062 Chloride + 0.000557809 Coenzyme A + 9.68419e-05 Co2+ + 0.129292 CTP + 0.000686609 Cu2+ + 0.0886878 L-Cysteine + 0.0253397 DATP + 0.0261638 DCTP + 0.0261638 DGTP + 0.0253397 DTTP + 0.000215957 Flavin adenine dinucleotide oxidized + 0.00650293 Fe2+ + 0.00756142 Fe3+ + 0.254849 L-Glutamine + 0.254849 L-Glutamate + 0.59329 Glycine + 0.208303 GTP + 47.0666 H2O + 0.0917461 L-Histidine + 0.281354 L-Isoleucine + 0.189029 Potassium + 0.436303 L-Leucine + 0.332324 L-Lysine + 0.148832 L-Methionine + 0.00840103 Magnesium + 0.000215957 5,10-Methylenetetrahydrofolate + 0.000669178 Mn2+ + 9.68419e-05 Menaquinol 8 + 0.00177318 Nicotinamide adenine dinucleotide + 0.000432883 Nicotinamide adenine dinucleotide phosphate + 0.179414 L-Phenylalanine + 0.214074 L-Proline + 0.000215957 Pyridoxal 5'-phosphate + 0.000215957 Riboflavin + 0.208977 L-Serine + 0.004201 Sulfate + 0.000215957 5,6,7,8-Tetrahydrofolate + 0.000215957 Thiamine diphosphate + 0.245675 L-Threonine + 0.0550478 L-Tryptophan + 0.133541 L-Tyrosine + 0.0968419 Undecaprenyl-diphospho-N-acetylmuramoyl-(N-acetylglucosamine)-L-ala-D-glu-meso-2,6-diaminopimeloyl-D-ala-D-ala + 0.139553 UTP + 0.409798 L-Valine + 0.000330231 Zinc => 52.2462 ADP + 52.2462 H+ + 52.242 Phosphate + 0.749462 Diphosphate